# Streptomycin biosynthesis - Methanobrevibacter smithii
KEGG pathway msi00521
Organism: Methanobrevibacter smithii (Prokaryotes > Archaea > Methanobacteriota > Methanobrevibacter)
The steps and any description are KEGG's general ones. This genome's genes are matched to them by orthology.
Class: Metabolism > Biosynthesis of other secondary metabolites

## dTDP-L-Rha biosynthesis, Glc-1P => dTDP-L-Rha (module M00793, complete in this genome)
(1) D-Glucose 1-phosphate => dTDP-glucose. dTTP + D-Glucose 1-phosphate <=> Diphosphate + dTDP-glucose (R02328, EC 2.7.7.24). Catalysed by glucose-1-phosphate thymidylyltransferase: Msm_1307; UDP-N-acetylglucosamine diphosphorylase / glucose-1-phosphate thymidylyltransferase / UDP-N-acetylgalactosamine diphosphorylase / glucosamine-1-phosphate N-acetyltransferase / galactosamine-1-phosphate N-acetyltransferase: Msm_0655.
(2) dTDP-glucose => dTDP-4-oxo-6-deoxy-D-glucose. dTDP-glucose <=> dTDP-4-oxo-6-deoxy-D-glucose + H2O (R06513, EC 4.2.1.46). Catalysed by dTDP-glucose 4,6-dehydratase: Msm_1309.
(3) dTDP-4-oxo-6-deoxy-D-glucose <=> dTDP-4-dehydro-beta-L-rhamnose (R06514, EC 5.1.3.13). Catalysed by dTDP-4-dehydrorhamnose 3,5-epimerase: Msm_1308.
(4) dTDP-4-dehydro-beta-L-rhamnose => dTDP-L-rhamnose. dTDP-L-rhamnose + NADP+ <=> dTDP-4-dehydro-beta-L-rhamnose + NADPH + H+ (R02777, EC 1.1.1.133). Catalysed by dTDP-4-dehydrorhamnose reductase: Msm_1304.

## Further reactions
D-Glucose 1-phosphate <=> D-Glucose 6-phosphate (R08639, EC 5.4.2.2). Catalysed by phosphomannomutase / phosphoglucomutase: Msm_0648.
D-Glucose 6-phosphate <=> 1D-myo-Inositol 3-phosphate (R07324, EC 5.5.1.4). Catalysed by myo-inositol-1-phosphate synthase: Msm_0940.

## Modules complete in this genome
dTDP-L-Rha biosynthesis, Glc-1P => dTDP-L-Rha (M00793)
